EMBL GEMs Nocardiopsis ganjiahuensis DSM 45031: Folate biosynthesis
Organism: Nocardiopsis ganjiahuensis DSM 45031
3 reactions and 1 gene.
The model file names no subsystems; reactions are grouped by the subsystem or pathway that their identifiers have in BiGG, VMH, KEGG or MetaCyc, so a group may be only a fragment of its pathway.

1. Dihydroneopterin aldolase
   Dihydroneopterin -> Glycolaldehyde + 2 Amino 4 hydroxy 6 hydroxymethyl 7 8 dihydropteridine  (cytosol)
   Genes: WP_017588763.1

2. Dihydropteroate synthase
   4-Aminobenzoate + 2 Amino 4 hydroxy 6 hydroxymethyl 7 8 dihydropteridine -> Dihydropteroate + H2O  (cytosol)
   Genes: WP_017588763.1

3. PABB, EC 2.6.1.85
   Chorismate + Ammonium -> 4-amino-4-deoxychorismate + H2O  (cytosol)